One subsystem of EMBL GEMs Celeribacter baekdonensis DSM 27375, a genome-scale metabolic model of Celeribacter baekdonensis DSM 27375: 20 reactions and 27 genes.
The model file names no subsystems; reactions are grouped by the subsystem or pathway that their identifiers have in BiGG, VMH, KEGG or MetaCyc, so a group may be only a fragment of its pathway.

- D-Erythrose 4-phosphate + H2O + Phosphoenolpyruvate → 2-Dehydro-3-deoxy-D-arabino-heptonate 7-phosphate + Phosphate in the cytosol. 3-deoxy-D-arabino-heptulosonate 7-phosphate synthetase (EC 2.5.1.54), encoded by BLT54_RS00540 [WP_074641334_1].
- 2-Dehydro-3-deoxy-D-arabino-heptonate 7-phosphate → 3-Dehydroquinate + Phosphate in the cytosol. 3-dehydroquinate synthase (EC 4.2.3.4), encoded by aroB [WP_074640140_1].
- 3-Dehydroquinate → 3-Dehydroshikimate + H2O in the cytosol. 3-dehydroquinate dehydratase, irreversible (EC 4.2.1.10), encoded by aroQ [WP_074645521_1].
- 3-Dehydroshikimate + H+ + Nicotinamide adenine dinucleotide phosphate - reduced ⇌ Nicotinamide adenine dinucleotide phosphate + Shikimate in the cytosol. Shikimate dehydrogenase (EC 1.1.1.282), encoded by BLT54_RS09715 [WP_074644213_1] or BLT54_RS17880 [WP_074646547_1] or BLT54_RS17950 [WP_074646559_1].
- ATP + Shikimate → ADP + H+ + Shikimate 5-phosphate in the cytosol. Shikimate kinase (EC 2.7.1.71), encoded by WP_074641358.1.
- Phosphoenolpyruvate + Shikimate 5-phosphate ⇌ 5-O-(1-Carboxyvinyl)-3-phosphoshikimate + Phosphate in the cytosol. 3-phosphoshikimate 1-carboxyvinyltransferase (EC 2.5.1.19), encoded by aroA [WP_074642921_1].
- 5-O-(1-Carboxyvinyl)-3-phosphoshikimate → Chorismate + Phosphate in the cytosol. Chorismate synthase (EC 4.2.3.5), encoded by aroC [WP_074643975_1].
- Chorismate + L-Glutamine → Anthranilate + L-Glutamate + H+ + Pyruvate in the cytosol. Anthranilate synthase (EC 4.1.3.27), encoded by BLT54_RS02400 [WP_009571480_1] and trpE [WP_074646008_1].
- Anthranilate + 5-Phospho-alpha-D-ribose 1-diphosphate → Diphosphate + N-(5-Phospho-D-ribosyl)anthranilate in the cytosol. Anthranilate phosphoribosyltransferase (EC 2.4.2.18), encoded by trpD [WP_074640655_1] or BLT54_RS07895 [WP_074643202_1].
- N-(5-Phospho-D-ribosyl)anthranilate → 1-(2-Carboxyphenylamino)-1-deoxy-D-ribulose 5-phosphate in the cytosol. Phosphoribosylanthranilate isomerase (irreversible) (EC 5.3.1.24), encoded by BLT54_RS07335 [WP_074642938_1].
- 1-(2-Carboxyphenylamino)-1-deoxy-D-ribulose 5-phosphate + H+ → C'-(3-Indolyl)-glycerol 3-phosphate + CO2 + H2O in the cytosol. Indole-3-glycerol-phosphate synthase (EC 4.1.1.48), encoded by trpC [WP_074640674_1].
- C'-(3-Indolyl)-glycerol 3-phosphate + L-Serine → Glyceraldehyde 3-phosphate + H2O + L-Tryptophan in the cytosol. Tryptophan synthase (indoleglycerol phosphate) (EC 4.2.1.20), encoded by trpB [WP_074642941_1] and trpA [WP_074642979_1].
- C'-(3-Indolyl)-glycerol 3-phosphate → Glyceraldehyde 3-phosphate + Indole in the cytosol. Tryptophan synthase (indoleglycerol phosphate) (EC 4.2.1.20), encoded by trpA [WP_074642979_1].
- Indole + L-Serine → H2O + L-Tryptophan in the cytosol. Tryptophan synthase (indole) (EC 4.2.1.20), encoded by trpB [WP_074642941_1].
- 2-Oxoglutarate + L-Phenylalanine ⇌ L-Glutamate + Phenylpyruvate in the cytosol. Phenylalanine transaminase (EC 2.6.1.9), encoded by BLT54_RS04795 [WP_074641779_1] or BLT54_RS08170 [WP_074643331_1] or BLT54_RS09315 [WP_074643998_1] or BLT54_RS12035 [WP_074645294_1] or hisC [WP_074645790_1] or BLT54_RS14475 [WP_074646006_1].
- 2-Oxoglutarate + L-Tyrosine ⇌ 3-(4-Hydroxyphenyl)pyruvate + L-Glutamate in the cytosol. Tyrosine transaminase (EC 2.6.1.1, 2.6.1.5, 2.6.1.57), encoded by BLT54_RS04795 [WP_074641779_1] or BLT54_RS12035 [WP_074645294_1] or hisC [WP_074645790_1] or BLT54_RS14475 [WP_074646006_1].
- Coenzyme A + Phenylpyruvate + Ferredoxin (oxidized form 4:2) ⇌ CO2 + H+ + Phenylacetyl-CoA + Ferredoxin (reduced form 4:2) in the cytosol. Indolepyruvate ferredoxin oxidoreductase (phenylpyvurate), no gene assigned.
- Chorismate → Prephenate in the cytosol. Chorismate mutase (EC 5.4.99.5), encoded by BLT54_RS07950 [WP_074643224_1] or BLT54_RS12460 [WP_074645494_1].
- Nicotinamide adenine dinucleotide + Prephenate → 3-(4-Hydroxyphenyl)pyruvate + CO2 + Nicotinamide adenine dinucleotide - reduced in the cytosol. Prephenate dehydrogenase (EC 1.3.1.12), encoded by aroA [WP_074642921_1] or BLT54_RS12460 [WP_074645494_1] or BLT54_RS13370 [WP_074645789_1].
- H+ + Prephenate → CO2 + H2O + Phenylpyruvate in the cytosol. Prephenate dehydratase (EC 4.2.1.91), encoded by BLT54_RS07950 [WP_074643224_1] or BLT54_RS10420 [WP_074644657_1].

Genes: trpD, BLT54_RS07895, BLT54_RS02400, trpE, BLT54_RS07950, BLT54_RS12460, aroC, BLT54_RS00540, aroB, aroQ, trpC, BLT54_RS04795, BLT54_RS08170, BLT54_RS09315, BLT54_RS12035, hisC, BLT54_RS14475, aroA, BLT54_RS13370, BLT54_RS10420, BLT54_RS07335, BLT54_RS09715, BLT54_RS17880, BLT54_RS17950, WP_074641358.1, trpB, trpA

Subsystem: Tyrosine, Tryptophan, and Phenylalanine Metabolism